Organism: Vigna angularis
Source: PlantRegMap
Method: promoter scan with the factor's binding motif, no further support

Genes with the motif in their promoter (270):
Vang0236s00310, Vang03g16500, Vang08g06250, Vang03g11040, Vang0103s00100, Vang06g21570, Vang03g14780, Vang06g07400, Vang07g05470, Vang04g07850, Vang02g13830, Vang0164s00390, Vang0162s00260, Vang01g12680, Vang0973s00010, Vang06g08980, Vang0551s00130, Vang0032ss00540, Vang06g24960, Vang03g10820, Vang06g23720, Vang0005s00200, Vang04g13270, Vang06g07810, Vang01g13910,
Vang0002ss00480, Vang02g00710, Vang06g16100, Vang03g18340, Vang0706s00100, Vang03g18260, Vang0184s00080, Vang03g07480, Vang11g07910, Vang04g00810, Vang04g13400, Vang0788s00010, Vang0016ss00180, Vang0388s00080, Vang0461s00050, Vang04g05790, Vang02g04840, Vang03g07900, Vang03g14770, Vang0071ss00510, Vang06g22410, Vang11g17230, Vang06g17040, Vang02g12730, Vang0022ss02100,
Vang07g05500, Vang1188s00010, Vang01g18850, Vang06g25950, Vang0834s00030, Vang06g18740, Vang10g05180, Vang0444s00060, Vang02g13110, Vang04g00560, Vang0039ss01600, Vang05g05500, Vang11g06670, Vang0114s00270, Vang0196s00010, Vang04g16020, Vang03g05460, Vang0032ss01130, Vang03g02150, Vang05g07600, Vang0069ss00530, Vang0022ss04880, Vang0022ss01120, Vang0184s00400, Vang06g10530,
Vang0002ss01260, Vang0039ss00300, Vang0010ss00320, Vang0306s00100, Vang11g03170, Vang0449s00090, Vang11g14400, Vang0357s00120, Vang0021ss00570, Vang04g02320, Vang02g15540, Vang09g01050, Vang0171s00210, Vang04g14710, Vang11g17100, Vang0728s00020, Vang0013ss01200, Vang01g06130, Vang02g11140, Vang0002ss00940, Vang0021ss01370, Vang0679s00040, Vang03g06910, Vang06g11840, Vang07g01930,
Vang03g15350, Vang03g09790, Vang01g00820, Vang01g09270, Vang0459s00030, Vang0112s00310, Vang0026ss00010, Vang01g00730, Vang06g24240, Vang04g15600, Vang06g10290, Vang0002ss01970, Vang0198s00350, Vang0112s00350, Vang0483s00060, Vang0010ss03270, Vang05g00040, Vang06g12260, Vang0027ss00800, Vang03g06690, Vang0063ss00500, Vang05g00090, Vang0263s00120, Vang0082s00420, Vang0779s00010,
Vang07g05850, Vang0016ss00280, Vang06g24490, Vang01g15980, Vang03g16570, Vang0221s00110, Vang0599s00030, Vang06g22330, Vang06g06340, Vang02g04470, Vang0137s00150, Vang0090s00420, Vang03g10730, Vang09g07210, Vang04g03040, Vang0694s00040, Vang0959s00020, Vang0309s00250, Vang0039ss00060, Vang0376s00060, Vang02g05600, Vang04g08390, Vang04g06420, Vang03g18160, Vang03g08750,
Vang10g02240, Vang1445s00010, Vang11g16580, Vang03g13440, Vang11g17900, Vang0137s00110, Vang0039ss00220, Vang0771s00050, Vang02g10470, Vang09g02840, Vang03g14450, Vang01g14860, Vang04g12410, Vang04g09800, Vang0312s00010, Vang10g02610, Vang05g09540, Vang10g02190, Vang0032ss01750, Vang06g08440, Vang01g16990, Vang0694s00050, Vang03g12910, Vang06g05050, Vang0145s00200,
Vang03g06480, Vang06g04890, Vang11g07550, Vang0156s00380, Vang0017s00350, Vang0669s00030, Vang0114s00120, Vang11g12040, Vang0038s00030, Vang0184s00220, Vang0013ss01060, Vang03g09070, Vang04g15410, Vang02g01120, Vang04g11300, Vang05g04620, Vang03g12170, Vang06g24200, Vang04g11230, Vang06g01310, Vang0021ss02350, Vang06g24500, Vang0033ss01360, Vang06g02620, Vang04g02230,
Vang0103s00410, Vang0182s00450, Vang05g01640, Vang01g05770, Vang06g10470, Vang0058ss00810, Vang11g13210, Vang0002ss00600, Vang01g03850, Vang06g17340, Vang0033ss01380, Vang0029ss00750, Vang0605s00020, Vang0472s00120, Vang01g14090, Vang06g20560, Vang03g07080, Vang0041s00330, Vang01g08840, Vang0162s00170, Vang07g05290, Vang01g17960, Vang0190s00080, Vang03g16150, Vang0041ss00410,
Vang0011ss00070, Vang06g15560, Vang0057s00680, Vang0260s00060, Vang0228s00160, Vang0010ss00080, Vang06g11770, Vang06g09680, Vang0197s00060, Vang06g14540, Vang04g07610, Vang01g08320, Vang05g09750, Vang0205s00100, Vang03g13460, Vang0076s00180, Vang0273s00300, Vang02g06680, Vang06g07420, Vang03g12430, Vang07g04830, Vang09g02240, Vang01g14510, Vang02g01240, Vang06g11360,
Vang0022ss00320, Vang05g09310, Vang11g07170, Vang09g01760, Vang0260s00020, Vang11g04510, Vang0057ss01500, Vang04g09850, Vang07g05150, Vang0197s00130, Vang04g08470, Vang0066ss00280, Vang0402s00120, Vang01g18360, Vang0010ss00800, Vang0045ss00860, Vang01g01990, Vang01g08850, Vang04g14390, Vang0064ss00110

Regulon: Vang04g02330 targets
